Glutamine biosynthesis in Jannaschia CCS1

Genome GCF_000013565.1 (Alphaproteobacteria); 6 of 6 orthologous groups present.

- GdhA, Glutamate dehydrogenase (COG0334; EC 1.4.1.2;EC 1.4.1.4): JANN_RS17440 (WP_011456559.1, 477 aa)
  L-glutamate + NAD(+) + H2O = 2-oxoglutarate + NH4(+) + NADH + H(+); L-glutamate + NADP(+) + H2O = 2-oxoglutarate + NH4(+) + NADPH + H(+)
- GlnA, Glutamine synthetase (COG0174; EC 6.3.1.2): JANN_RS05715 (WP_011454249.1, 453 aa), JANN_RS05725 (WP_044006408.1, 448 aa), JANN_RS07330 (WP_011454570.1, 456 aa), JANN_RS07680 (WP_011454639.1, 468 aa), JANN_RS14795 (WP_011456039.1, 429 aa)
  L-glutamate + NH4(+) + ATP = L-glutamine + ADP + phosphate + H(+)
- GltB1, Glutamate synthase domain 1 (COG0067; EC 1.4.1.13): JANN_RS01280 (WP_011453377.1, 1511 aa)
  2 L-glutamate + NADP(+) = L-glutamine + 2-oxoglutarate + NADPH + H(+)
- GltB2, Glutamate synthase domain 2 (COG0069; EC 1.4.1.13): JANN_RS01280 (WP_011453377.1, 1511 aa), JANN_RS15815 (WP_011456242.1, 535 aa), JANN_RS20210 (WP_011457097.1, 497 aa)
  2 L-glutamate + NADP(+) = L-glutamine + 2-oxoglutarate + NADPH + H(+)
- GltB3, Glutamate synthase domain 3 (COG0070; EC 1.4.1.13): JANN_RS01280 (WP_011453377.1, 1511 aa)
  2 L-glutamate + NADP(+) = L-glutamine + 2-oxoglutarate + NADPH + H(+)
- GltD, NADPH-dependent glutamate synthase small chain (COG0493; EC 1.4.1.13): JANN_RS01265 (WP_011453374.1, 478 aa), JANN_RS13750 (WP_011455834.1, 446 aa)
  2 L-glutamate + NADP(+) = L-glutamine + 2-oxoglutarate + NADPH + H(+)
